A pathway in Sus scrofa.

Steps of the pathway:
- DNM2 leads to Early endosome
- Synaptic vesicle (RAB3A, RAB3B) leads to Neuron

Also drawn, without a connecting line: EGR2 [nucleus]; PMP22 [schwann cell]; LRSAM1 [late endosome/ lysosome]; MTMR2 [schwann cell]; RAB7A [schwann cell]; FIG4 [late endosome/ lysosome]; SBF2 [schwann cell]; RABAC1 [late endosome/ lysosome]; NEFL [schwann cell]; HSPB8 [schwann cell]; HSPB1 [schwann cell]; RAB3A [schwann cell]; RAB3B [schwann cell]; KIF1B [schwann cell]; MPZ [schwann cell]

Gene products (27): RAB11A, NDRG1, RAB4A, EGR2, PMP22, SH3TC2, LITAF, MTMR2, DNM2, MPZ, RAB4B, RAB11B, RAB25, SBF2, FIG4, NEFL, HSPB1, RAB3A, FGD4, HSPB8, GDAP1, MFN2, KIF1B, LRSAM1, RAB7A, RAB3B, RABAC1

This is the pathway: Intracellular trafficking proteins involved in CMT neuropathy
Sus scrofa pathway, WikiPathways WP4856
This pathway was inferred from Homo sapiens pathway WP4856.gpml (WP4856_r138701) with a 97.0% conversion rate.
Classified as: neuron; cellular trafficking cycle pathway; genetic disease; nervous system disease; Charcot-Marie-Tooth disease; Schwann cell

Charcot-Marie-Tooth (CMT) disease is one of the most common inherited peripheral neuropathies. This peripheral neuropathy is highly heterogeneous (clinically and genetically) and is characterized by a slowly progressive degeneration of the muscle of the foot, lower leg, hand and forearm, accompanied by sensory loss in the toes, fingers and limbs. Mutations in genes involved in intracellular trafficking are increasingly being implicated in various human diseases, including neuronal diseases. This pathway highlights genes with known mutations in CMTs relevant to intracellular trafficking. 

DNM2 regulates vesicle budding. KIF1B controls vesicle motility on microtubules. LITAF and LRSAM are present in the endocytic pathway and probably regulate protein degradation. Myotubularin-related proteins (MTMR2 and MTMR13) and FIG4 regulate PI metabolism at the level of early endosomes and late endosomes, respectively. Rab7 is present on late endosomes and regulates transport to lysosomes. SH3TC2 regulates endosomal recycling together with Rab11, while NDRG1 regulates membrane traffic at the level of early endosomes together with Rab4 and PRA1. HSPs regulate proteasomal degradation and associate with neurofilaments and actin filaments. FGD4 associates with and regulates actin filaments. MFN2 and GDAP regulate mitochondrial dynamics and mitochondrial axonal transport.

This pathway is based on figure 4 and table 1 from Bucci et al. Description adapted from the figure legend and abstract.

Diagram labels: Nucleus; Myelin; Late endosome/ Lysosome; Schwann Cell; Dynein/Dynactin; Microtubule; Synaptic vesicle
References:
- Bucci C et al. (2012) Charcot-Marie-Tooth disease and intracellular traffic. Prog Neurobiol. PMID 22465036